A KEGG organism pathway
Organism: Rattus norvegicus (rat) (Eukaryotes > Animals > Mammals > Rodents)
Projected from a reference pathway through KEGG orthologs, so not all of it need apply to this organism.

Interactions and regulation (reference wiring, genes placed by orthology):
- Calcium cation activates Casr.
- Casr activates Gnai1/Gnai3/Gnai2 and Gnaq/Gna11.
- Gnai1/Gnai3/Gnai2 inhibits Adcy1 group (Adcy1, Adcy2, Adcy3, Adcy4, Adcy5, Adcy6, Adcy7, Adcy8, Adcy9).
- Adcy1 group activates 3',5'-Cyclic AMP.
- Gnaq/Gna11 activates Plcb1 group (Plcb1, Plcb3, Plcb2, Plcb4).
- Plcb1 group activates D-myo-Inositol 1,4,5-trisphosphate.
- D-myo-Inositol 1,4,5-trisphosphate activates Itpr1/Itpr2/Itpr3.
- Gcm1/Gcm2 induces expression of Pth.
- Mafb induces expression of Pth.
- Gata3 induces expression of Pth.
- Sp1 induces expression of Pth.
- Fgf23 activates Fgfr1.
- Fgfr1 binds Kl.
- Calcitriol activates Vdr.
- Vdr represses expression of Pth.
- Mapk1/Mapk3 activates Egr1.
- Egr1 represses expression of Pth.
- The complex of Fgfr1 + Kl indirectly activates Mapk1/Mapk3.
- Mapk1/Mapk3 activates Sgk1 by phosphorylation.
- Mapk1/Mapk3 indirectly inhibits Cyp27b1.
- Mapk1/Mapk3 indirectly activates Cyp24a1.
- Sgk1 activates Wnk1 group (Wnk1, Wnk4, Wnk2, Wnk3) and Nherf1 by phosphorylation.
- Wnk1 group activates Trpv5 and Oxsr1/Stk39 by phosphorylation.
- Oxsr1/Stk39 activates Slc12a3 by phosphorylation.
- Calcium cation activates Prkca/Prkcb/Prkcg.
- Prkca/Prkcb/Prkcg activates Trpv5 and Nherf1 by phosphorylation.
- Slc34a1/Slc34a2/Slc34a3 binds Nherf1.
- Pth activates Pth1r.
- Pth1r activates Arrb1/Arrb2, Gnaq/Gna11, Gnas, Gna12/Gna13 and Gnai1/Gnai3/Gnai2.
- Plcb1 group activates Diacylglycerol.
- Diacylglycerol activates Prkca/Prkcb/Prkcg.
- Gna12/Gna13 activates Arhgef1/Arhgef11/Akap13.
- Arhgef1/Arhgef11/Akap13 activates Rhoa/Rhoal1.
- Rhoa/Rhoal1 activates Pld2/Pld1.
- Gnas activates Adcy1 group.
- 3',5'-Cyclic AMP activates Prkaca/Prkacb.
- Prkaca/Prkacb indirectly activates Cyp27b1.
- Prkaca/Prkacb indirectly inhibits Cyp24a1 and Mef2a/Mef2c/Mef2d.
- Prkaca/Prkacb activates Trpv5, Nherf1, Naca, Creb1 group (Creb1, Atf2, Creb3l4, Creb3l1, Creb3l2, Creb3l3, Atf4, Creb5, Atf6b) and Runx2 by phosphorylation.
- Prkaca/Prkacb indirectly induces expression of Nr4a2.
- Nr4a2 induces expression of Fgf23.
- Mef2a/Mef2c/Mef2d induces expression of Sost.
- Runx2 induces expression of Mmp13.
- Creb1 group induces expression of Tnfsf11, Bcl2, Cdkn1a and Fos.
- Arrb1/Arrb2 activates Araf/Braf/Raf1.
- Araf/Braf/Raf1 activates Map2k1 by phosphorylation.
- Map2k1 activates Mapk1/Mapk3 by phosphorylation.
- Gnai1/Gnai3/Gnai2 activates Mmp14 group (Mmp14, Mmp15, Mmp16, Mmp17, Mmp24, Mmp25).
- Mmp14 group activates Hbegf.
- Hbegf activates Egfr.
- Egfr indirectly activates Mapk1/Mapk3.
- Pthlh activates Pth1r.
- The complex of Naca + Jund induces expression of Bglap and Lrp5/Lrp6.
- Fos binds Runx2.

Genes:
- Casr (24247): extracellular calcium-sensing receptor precursor [K04612]
- Gnai1 (25686): guanine nucleotide-binding protein G(i) subunit alpha-1 [K04630]
- Gnai3 (25643): guanine nucleotide-binding protein G(i) subunit alpha [K04630]
- Gnai2 (81664): guanine nucleotide-binding protein G(i) subunit alpha-2 [K04630]
- Adcy1 (305509): adenylate cyclase type 1 [K08041; EC 4.6.1.1]
- Adcy2 (81636): adenylate cyclase type 2 [K08042; EC 4.6.1.1]
- Adcy3 (64508): adenylate cyclase type 3 [K08043; EC 4.6.1.1]
- Adcy4 (54223): adenylate cyclase type 4 [K08044; EC 4.6.1.1]
- Adcy5 (64532): adenylate cyclase type 5 [K08045; EC 4.6.1.1]
- Adcy6 (25289): adenylate cyclase type 6 isoform 2 [K08046; EC 4.6.1.1]
- Adcy7 (84420): adenylate cyclase type 7 [K08047; EC 4.6.1.1]
- Adcy8 (29241): adenylate cyclase type 8 [K08048; EC 4.6.1.1]
- Adcy9 (302950): adenylate cyclase type 9 [K08049; EC 4.6.1.1]
- Gnaq (81666): guanine nucleotide-binding protein G(q) subunit alpha [K04634]
- Gna11 (81662): guanine nucleotide-binding protein subunit alpha-11 [K04635]
- Plcb1 (24654): 1-phosphatidylinositol 4,5-bisphosphate phosphodiesterase beta-1 [K05858; EC 3.1.4.11]
- Plcb3 (29322): 1-phosphatidylinositol 4,5-bisphosphate phosphodiesterase beta-3 [K05858; EC 3.1.4.11]
- Plcb2 (85240): 1-phosphatidylinositol 4,5-bisphosphate phosphodiesterase beta-2 [K05858; EC 3.1.4.11]
- Plcb4 (25031): 1-phosphatidylinositol 4,5-bisphosphate phosphodiesterase beta-4 [K05858; EC 3.1.4.11]
- Itpr1 (25262): inositol 1,4,5-trisphosphate receptor type 1 isoform 3 [K04958]
- Itpr2 (81678): inositol 1,4,5-trisphosphate receptor type 2 [K04959]
- Itpr3 (25679): inositol 1,4,5-trisphosphate receptor type 3 [K04960]
- Gcm1 (29394): chorion-specific transcription factor GCMa [K21598]
- Gcm2 (291047): chorion-specific transcription factor GCMb [K21598]
- Mafb (54264): transcription factor MafB [K09036]
- Gata3 (85471): trans-acting T-cell-specific transcription factor GATA-3 [K17895]
- Sp1 (24790): transcription factor Sp1 [K04684]
- Vdr (24873): vitamin D3 receptor [K08539]
- Rxra (25271): retinoic acid receptor RXR-alpha [K08524]
- Rxrb (361801): retinoic acid receptor RXR-beta [K08525]
- Rxrg (83574): retinoic acid receptor RXR-gamma [K08526]
- Fgf23 (170583): fibroblast growth factor 23 precursor [K22428]
- Fgfr1 (79114): fibroblast growth factor receptor 1 precursor [K04362; EC 2.7.10.1]
- Kl (83504): klotho precursor [K14756; EC 3.2.1.31]
- Mapk1 (116590): mitogen-activated protein kinase 1 [K04371; EC 2.7.11.24]
- Mapk3 (50689): mitogen-activated protein kinase 3 [K04371; EC 2.7.11.24]
- Egr1 (24330): early growth response protein 1 [K09203]
- Pth (24694): parathyroid hormone precursor [K05261]
- Sgk1 (29517): serine/threonine-protein kinase Sgk1 isoform 1 [K13302; EC 2.7.11.1]
- Wnk1 (116477): serine/threonine-protein kinase WNK1 isoform 3 [K08867; EC 2.7.11.1]
- Wnk4 (287715): serine/threonine-protein kinase WNK4 [K08867; EC 2.7.11.1]
- Wnk2 (306811): serine/threonine-protein kinase WNK2 [K08867; EC 2.7.11.1]
- Wnk3 (317420): serine/threonine-protein kinase WNK3 isoform 1 [K08867; EC 2.7.11.1]
- Oxsr1 (316064): serine/threonine-protein kinase OSR1 [K08835; EC 2.7.11.1]
- Stk39 (54348): STE20/SPS1-related proline-alanine-rich protein kinase [K08835; EC 2.7.11.1]
- Slc12a3 (54300): solute carrier family 12 member 3 [K14426]
- Pthlh (24695): parathyroid hormone-related protein preproprotein [K22608]
- Pth1r (56813): parathyroid hormone/parathyroid hormone-related peptide receptor precursor [K04585]
- Prkca (24680): protein kinase C alpha type [K02677; EC 2.7.11.13]
- Prkcb (25023): protein kinase C beta type isoform 2 [K19662; EC 2.7.11.13]
- Prkcg (24681): protein kinase C gamma type [K19663; EC 2.7.11.13]
- Trpv5 (116469): transient receptor potential cation channel subfamily V member 5 [K04974]
- Slc34a1 (25548): sodium-dependent phosphate transport protein 2A [K14683]
- Slc34a2 (84395): sodium-dependent phosphate transport protein 2B [K14683]
- Slc34a3 (246234): sodium-dependent phosphate transport protein 2C [K14683]
- Nherf1 (59114): Na(+)/H(+) exchange regulatory cofactor NHE-RF1 [K13365]
- Gnas (24896): SCG6 (secretogranin VI) isoform SCG6 precursor [K04632]
- Pde4a (25638): cAMP-specific 3',5'-cyclic phosphodiesterase 4A [K13293; EC 3.1.4.53]
- Pde4b (24626): cAMP-specific 3',5'-cyclic phosphodiesterase 4B [K13293; EC 3.1.4.53]
- Pde4c (290646): cAMP-specific 3',5'-cyclic phosphodiesterase 4C [K13293; EC 3.1.4.53]
- Pde4d (24627): cAMP-specific 3',5'-cyclic phosphodiesterase 4D isoform 1 [K13293; EC 3.1.4.53]
- Prkaca (25636): cAMP-dependent protein kinase catalytic subunit alpha [K04345; EC 2.7.11.11]
- Prkacb (293508): cAMP-dependent protein kinase catalytic subunit beta [K04345; EC 2.7.11.11]
- Cyp27b1 (114700): 25-hydroxyvitamin D-1 alpha hydroxylase, mitochondrial [K07438; EC 1.14.15.18]
- Cyp24a1 (25279): 1,25-dihydroxyvitamin D(3) 24-hydroxylase, mitochondrial precursor [K07436; EC 1.14.15.16]
- Mef2a (309957): myocyte-specific enhancer factor 2A [K09260]
- Mef2c (499497): myocyte-specific enhancer factor 2C isoform X1 [K04454]
- Mef2d (81518): myocyte-specific enhancer factor 2D [K09262]
- Sost (80722): sclerostin precursor [K16834]
- Nr4a2 (54278): nuclear receptor subfamily 4 group A member 2 [K08558]
- Naca (288770): nascent polypeptide-associated complex subunit alpha isoform 1 [K03626]
- Jund (24518): transcription factor jun-D isoform JunD-FL [K04449]
- Bglap (25295): osteocalcin preproprotein [K22609]
- Lrp5 (293649): low-density lipoprotein receptor-related protein 5 precursor [K03068]
- Lrp6 (312781): low-density lipoprotein receptor-related protein 6 [K03068]
- Creb1 (81646): cyclic AMP-responsive element-binding protein 1 isoform A [K05870]
- Atf2 (81647): cyclic AMP-dependent transcription factor ATF-2 [K04450]
- Creb3l4 (310616): cyclic AMP-responsive element-binding protein 3-like protein 4 [K09048]
- Creb3l1 (362165): cyclic AMP-responsive element-binding protein 3-like protein 1 [K09048]
- Creb3l2 (362339): cyclic AMP-responsive element-binding protein 3-like protein 2 [K09048]
- Creb3l3 (314638): cyclic AMP-responsive element-binding protein 3-like protein 3 [K09048]
- Atf4 (79255): cyclic AMP-dependent transcription factor ATF-4 [K04374]
- Creb5 (500131): cyclic AMP-responsive element-binding protein 5 [K09047]
- Atf6b (406169): cyclic AMP-dependent transcription factor ATF-6 beta [K09049]
- Tnfsf11 (117516): tumor necrosis factor ligand superfamily member 11 [K05473]
- Bcl2 (24224): apoptosis regulator Bcl-2 [K02161]
- Cdkn1a (114851): cyclin-dependent kinase inhibitor 1 [K06625]
- Fos (314322): proto-oncogene c-Fos [K04379]
- Runx2 (367218): runt-related transcription factor 2 isoform 1 [K09278]
- Mmp13 (171052): collagenase 3 precursor [K07994; EC 3.4.24.-]
- Gna12 (81663): guanine nucleotide-binding protein subunit alpha-12 [K04346]
- Gna13 (303634): guanine nucleotide-binding protein subunit alpha-13 [K04639]
- Arhgef1 (60323): rho guanine nucleotide exchange factor 1 [K12330]
- Arhgef11 (78966): rho guanine nucleotide exchange factor 11 [K12331]
- Akap13 (293024): A-kinase anchor protein 13 [K16529]
- Rhoa (117273): transforming protein RhoA [K04513]
- Rhoal1 (297173): ras homolog gene family, member A [K04513]
- Pld2 (25097): phospholipase D2 [K01115; EC 3.1.4.4]
- Pld1 (25096): phospholipase D1 [K01115; EC 3.1.4.4]
- Arrb1 (25387): beta-arrestin-1 [K04439]
- Arrb2 (25388): beta-arrestin-2 [K04439]
- Araf (64363): serine/threonine-protein kinase A-Raf isoform 1 [K08845; EC 2.7.11.1]
- Braf (114486): serine/threonine-protein kinase B-raf isoform X6 [K04365; EC 2.7.11.1]
- Raf1 (24703): RAF proto-oncogene serine/threonine-protein kinase [K04366; EC 2.7.11.1]
- Map2k1 (170851): dual specificity mitogen-activated protein kinase kinase 1 [K04368; EC 2.7.12.2]
- Mmp14 (81707): matrix metalloproteinase-14 precursor [K07763; EC 3.4.24.80]
- Mmp15 (291848): matrix metalloproteinase-15 precursor [K07995; EC 3.4.24.-]
- Mmp16 (65205): matrix metalloproteinase-16 precursor [K07996; EC 3.4.24.-]
- Mmp17 (288626): matrix metalloproteinase-17 precursor [K07997; EC 3.4.24.-]
- Mmp24 (83513): matrix metalloproteinase-24 precursor [K08002; EC 3.4.24.-]
- Mmp25 (302963): matrix metalloproteinase-25 [K08003; EC 3.4.24.-]
- Hbegf (25433): proheparin-binding EGF-like growth factor precursor [K08523]
- Egfr (24329): epidermal growth factor receptor precursor [K04361; EC 2.7.10.1]

Compounds on the reference map, across all species:
Orthophosphate; AMP; Calcium cation; Diacylglycerol; 3',5'-Cyclic AMP; Cl-; D-myo-Inositol 1,4,5-trisphosphate; Sodium cation; Calcidiol; Calcitriol; Calcitetrol

This pathway is Parathyroid hormone synthesis, secretion and action - Rattus norvegicus (rat).
KEGG pathway rno04928
Class: Organismal Systems > Endocrine system

Parathyroid hormone (PTH) is a key regulator of calcium and phosphorus homeostasis. The principal regulators of PTH secretion are extracellular ionized calcium (Ca2+) and 1,25-dihydroxyvitamin D (1,25(OH)2D3). Under conditions of dietary Ca restriction, a decrement in serum Ca concentration induces release of PTH from the parathyroid gland. PTH acts on bone and kidney to stimulate bone turnover, increase the circulating levels of 1,25(OH)2D3 and calcium and inhibit the reabsorption of phosphate from the glomerular filtrate. This hormone exerts its actions via binding to the PTH/PTH-related peptide receptor (PTH1R). PTH1R primarily activates two sub-types of heterotrimeric Gproteins: Gs and Gq , which in turn regulate the activity of adenylyl cyclases and phospholipase C (PLC) that control the flow of cAMP/PKA and IP/PKC signaling cascades, respectively.

Related pathways:
- ErbB signaling pathway; Calcium signaling pathway; cAMP signaling pathway; Wnt signaling pathway; Osteoclast differentiation; Endocrine and other factor-regulated calcium reabsorption

References:
- Khundmiri SJ et al. PTH and Vitamin D. Compr Physiol 6:561-601 (2016) doi:10.1002/cphy.c140071
- Bastepe M et al. Heterotrimeric G proteins in the control of parathyroid hormone actions. J Mol Endocrinol 58:R203-R224 (2017) doi:10.1530/JME-16-0221
- Vilardaga JP et al. Molecular basis of parathyroid hormone receptor signaling and trafficking: a family B GPCR paradigm. Cell Mol Life Sci 68:1-13 (2011) doi:10.1007/s00018-010-0465-9
- Naveh-Many T and Silver J. Transcription factors that determine parathyroid development power PTH expression. Kidney Int 93:7-9 (2018) doi:10.1016/j.kint.2017.08.026
- Han SI et al. Gata3 cooperates with Gcm2 and MafB to activate parathyroid hormone gene expression by interacting with SP1. Mol Cell Endocrinol 411:113-20 (2015) doi:10.1016/j.mce.2015.04.018
- Ferre S et al. Sensing mechanisms involved in Ca2+ and Mg2+ homeostasis. Kidney Int 82:1157-66 (2012) doi:10.1038/ki.2012.179
- Komaba H and Fukagawa M. FGF23-parathyroid interaction: implications in chronic kidney disease. Kidney Int 77:292-8 (2010) doi:10.1038/ki.2009.466
- Bilezikian JP et al. Primary hyperparathyroidism. Nat Rev Dis Primers 2:16033 (2016) doi:10.1038/nrdp.2016.33
- de Groot T et al. Molecular mechanisms of calmodulin action on TRPV5 and modulation by parathyroid hormone. Mol Cell Biol 31:2845-53 (2011) doi:10.1128/MCB.01319-10
- Hernando N et al. Kidney kinase network regulates renal ion cotransport. J Clin Invest 117:3179-82 (2007) doi:10.1172/JCI33859
- Wang B et al. Ezrin-anchored protein kinase A coordinates phosphorylation-dependent disassembly of a NHERF1 ternary complex to regulate hormone-sensitive phosphate transport. J Biol Chem 287:24148-63 (2012) doi:10.1074/jbc.M112.369405
- Crenshaw TD et al. Triennial Growth Symposium: a novel pathway for vitamin D-mediated phosphate homeostasis: implications for skeleton growth and mineralization. J Anim Sci 89:1957-64 (2011) doi:10.2527/jas.2010-3411
- Zierold C et al. Parathyroid hormone regulates 25-hydroxyvitamin D(3)-24-hydroxylase mRNA by altering its stability. Proc Natl Acad Sci U S A 98:13572-6 (2001) doi:10.1073/pnas.241516798
- Kramer I et al. Does osteocytic SOST suppression mediate PTH bone anabolism? Trends Endocrinol Metab 21:237-44 (2010) doi:10.1016/j.tem.2009.12.002
- Leupin O et al. Control of the SOST bone enhancer by PTH using MEF2 transcription factors. J Bone Miner Res 22:1957-67 (2007) doi:10.1359/jbmr.070804
- Meir T et al. Parathyroid hormone activates the orphan nuclear receptor Nurr1 to induce FGF23 transcription. Kidney Int 86:1106-15 (2014) doi:10.1038/ki.2014.215
- Pellicelli M et al. Lrp6 is a target of the PTH-activated alphaNAC transcriptional coregulator. Biochim Biophys Acta 1861:61-71 (2018) doi:10.1016/j.bbagrm.2018.01.008
- Fu Q et al. Parathyroid hormone stimulates receptor activator of NFkappa B ligand and inhibits osteoprotegerin expression via protein kinase A activation of cAMP-response element-binding protein. J Biol Chem 277:48868-75 (2002) doi:10.1074/jbc.M208494200
- O'Brien CA. Control of RANKL gene expression. Bone 46:911-9 (2010) doi:10.1016/j.bone.2009.08.050
- Jilka RL. Molecular and cellular mechanisms of the anabolic effect of intermittent PTH. Bone 40:1434-46 (2007) doi:10.1016/j.bone.2007.03.017
- Pearman AT et al. Parathyroid hormone induces c-fos promoter activity in osteoblastic cells through phosphorylated cAMP response element (CRE)-binding protein binding to the major CRE. J Biol Chem 271:25715-21 (1996) PMID:8810350
- Boumah CE et al. Transcription in the osteoblast: regulatory mechanisms utilized by parathyroid hormone and transforming growth factor-beta. Prog Nucleic Acid Res Mol Biol 80:287-321 (2005) doi:10.1016/S0079-6603(05)80007-8
- Hess J et al. AP-1 and Cbfa/runt physically interact and regulate parathyroid hormone-dependent MMP13 expression in osteoblasts through a new osteoblast-specific element 2/AP-1  composite element. J Biol Chem 276:20029-38 (2001) doi:10.1074/jbc.M010601200
- Singh AT et al. G alpha12/G alpha13 subunits of heterotrimeric G proteins mediate parathyroid hormone activation of phospholipase D in UMR-106 osteoblastic cells. Endocrinology 146:2171-5 (2005) doi:10.1210/en.2004-1283
- Ahmed I et al. Transactivation of the epidermal growth factor receptor mediates parathyroid hormone and prostaglandin F2 alpha-stimulated mitogen-activated protein kinase activation in cultured transgenic murine osteoblasts. Mol Endocrinol 17:1607-21 (2003) doi:10.1210/me.2002-0040
- Sneddon WB et al. Extracellular signal-regulated kinase activation by parathyroid hormone in distal tubule cells. Am J Physiol Renal Physiol 292:F1028-34 (2007) doi:10.1152/ajprenal.00288.2006
- Agoro R et al. Osteocytic FGF23 and Its Kidney Function. Front Endocrinol (Lausanne) 11:592 (2020) doi:10.3389/fendo.2020.00592
- Erben RG and Andrukhova O. FGF23-Klotho signaling axis in the kidney. Bone 100:62-68 (2017) doi:10.1016/j.bone.2016.09.010
- Murillo-de-Ozores AR et al. WNK4 kinase: from structure to physiology. Am J Physiol Renal Physiol 320:F378-F403 (2021) doi:10.1152/ajprenal.00634.2020
